Organism: Neomonachus schauinslandi. Proteins placed by automatic annotation (unreviewed entries).

Sub-pathway: 7,8-dihydroneopterin triphosphate from GTP
Step 1 of 1: GTP cyclohydrolase I (EC 3.5.4.16). Genes: GCH1 (A0A2Y9HZW5)
  GTP + H2O = 7,8-dihydroneopterin 3'-triphosphate + formate + H(+) [RHEA:17473]

Pathway: 7,8-dihydroneopterin triphosphate biosynthesis (cofactor biosynthesis) in Neomonachus schauinslandi.
